EMBL GEMs Bacillus selenitireducens MLS10: Glycerophospholipid metabolism
Organism: Bacillus selenitireducens MLS10
112 reactions and 18 genes.
The model file names no subsystems; reactions are grouped by the subsystem or pathway that their identifiers have in BiGG, VMH, KEGG or MetaCyc, so a group may be only a fragment of its pathway.

1. Acyl-(acyl carrier protein):phosphate acyltransferase (C14:1)
   H+ + Phosphate + Cis-tetradec-7-enoyl-[acyl-carrier protein] (n-C14:1) => Acyl carrier protein + Tetradecanoyl-phosphate (n-C14:1)  (cytosol)

2. Acylphosphatase (C14:1)
   H2O + Tetradecanoyl-phosphate (n-C14:1) => 2 H+ + Phosphate + Tetradecenoate (n-C14:1)  (cytosol)
   Genes: WP_013173682.1

3. 2-acyl-glycerophospho-ethanolamine acyltransferase (n-C14:1)
   2-Acyl-sn-glycero-3-phosphoethanolamine (n-C14:1) + ATP + Tetradecenoate (n-C14:1) => AMP + Phosphatidylethanolamine (ditetradec-7-enoyl, n-C14:1) + Diphosphate  (cytosol)

4. Acyl-(acyl carrier protein):phosphate acyltransferase (C16:1)
   H+ + Cis-hexadec-9-enoyl-[acyl-carrier protein] (n-C16:1) + Phosphate => Acyl carrier protein + Hexadecanoyl-phosphate (n-C16:1)  (cytosol)

5. Acyl-phosphate:glycerol-3-phosphate acyltransferase (C16:1)
   Glycerol 3-phosphate + Hexadecanoyl-phosphate (n-C16:1) => 1-hexadec-9-enoyl-sn-glycerol 3-phosphate + H+ + Phosphate  (cytosol)
   Genes: WP_013173069.1

6. 1-hexadec-7-enoyl-sn-glycerol 3-phosphate O-acyltransferase (n-C16:1), EC 2.3.1.51
   1-hexadec-9-enoyl-sn-glycerol 3-phosphate + Cis-hexadec-9-enoyl-[acyl-carrier protein] (n-C16:1) => Acyl carrier protein + 1,2-dihexadec-9-enoyl-sn-glycerol 3-phosphate  (cytosol)
   Genes: WP_013173073.1 or WP_013173136.1 or WP_013173680.1

7. CDP-diacylglycerol synthetase (n-C16:1), EC 2.7.7.41
   CTP + H+ + 1,2-dihexadec-9-enoyl-sn-glycerol 3-phosphate => CDP-1,2-dihexadec-9-enoylglycerol + Diphosphate  (cytosol)
   Genes: WP_013172279.1

8. Phosphatidylglycerol synthase (n-C16:1), EC 2.7.8.5
   CDP-1,2-dihexadec-9-enoylglycerol + Glycerol 3-phosphate => CMP + H+ + Phosphatidylglycerophosphate (dihexadec-9-enoyl, n-C16:1)  (cytosol)

9. Phosphatidylglycerol phosphate phosphatase (n-C16:1), EC 3.1.3.27
   H2O + Phosphatidylglycerophosphate (dihexadec-9-enoyl, n-C16:1) => Phosphatidylglycerol (dihexadec-9-enoyl, n-C16:1) + Phosphate  (cytosol)
   Genes: WP_013171151.1

10. Acylphosphatase (C16:1)
   H2O + Hexadecanoyl-phosphate (n-C16:1) => 2 H+ + Hexadecenoate (n-C16:1) + Phosphate  (cytosol)
   Genes: WP_013173682.1

11. Acyl-(acyl carrier protein):phosphate acyltransferase (C18:1)
   H+ + Cis-octadec-11-enoyl-[acyl-carrier protein] (n-C18:1) + Phosphate => Acyl carrier protein + Octadecanoyl-phosphate (n-C18:1)  (cytosol)

12. Acyl-phosphate:glycerol-3-phosphate acyltransferase (C18:1)
   Glycerol 3-phosphate + Octadecanoyl-phosphate (n-C18:1) => 1-octadec-11-enoyl-sn-glycerol 3-phosphate + H+ + Phosphate  (cytosol)
   Genes: WP_013173069.1

13. 1-octadec-7-enoyl-sn-glycerol 3-phosphate O-acyltransferase (n-C18:1), EC 2.3.1.51
   1-octadec-11-enoyl-sn-glycerol 3-phosphate + Cis-octadec-11-enoyl-[acyl-carrier protein] (n-C18:1) => Acyl carrier protein + 1,2-dioctadec-11-enoyl-sn-glycerol 3-phosphate  (cytosol)
   Genes: WP_013173073.1 or WP_013173136.1 or WP_013173680.1

14. CDP-diacylglycerol synthetase (n-C18:1), EC 2.7.7.41
   CTP + H+ + 1,2-dioctadec-11-enoyl-sn-glycerol 3-phosphate => CDP-1,2-dioctadec-11-enoylglycerol + Diphosphate  (cytosol)
   Genes: WP_013172279.1

15. Phosphatidylglycerol synthase (n-C18:1), EC 2.7.8.5
   CDP-1,2-dioctadec-11-enoylglycerol + Glycerol 3-phosphate => CMP + H+ + Phosphatidylglycerophosphate (dioctadec-11-enoyl, n-C18:1)  (cytosol)

16. Phosphatidylglycerol phosphate phosphatase (n-C18:1), EC 3.1.3.27
   H2O + Phosphatidylglycerophosphate (dioctadec-11-enoyl, n-C18:1) => Phosphatidylglycerol (dioctadec-11-enoyl, n-C18:1) + Phosphate  (cytosol)
   Genes: WP_013171151.1

17. Acylphosphatase (C18:1)
   H2O + Octadecanoyl-phosphate (n-C18:1) => 2 H+ + Octadecenoate (n-C18:1) + Phosphate  (cytosol)
   Genes: WP_013173682.1

18. 2-acyl-glycerophospho-ethanolamine acyltransferase (n-C18:1)
   2-Acyl-sn-glycero-3-phosphoethanolamine (n-C18:1) + ATP + Octadecenoate (n-C18:1) => AMP + Phosphatidylethanolamine (dioctadec-11-enoyl, n-C18:1) + Diphosphate  (cytosol)

19. Diacylglycerol kinase (n-C12:0)
   1,2-Diacyl-sn-glycerol (didodecanoyl, n-C12:0) + ATP => ADP + H+ + 1,2-didodecanoyl-sn-glycerol 3-phosphate  (cytosol)

20. CDP-diacylglycerol synthetase (n-C12:0), EC 2.7.7.41
   CTP + H+ + 1,2-didodecanoyl-sn-glycerol 3-phosphate => CDP-1,2-didodecanoylglycerol + Diphosphate  (cytosol)
   Genes: WP_013172279.1

21. Phosphatidylglycerol synthase (n-C12:0), EC 2.7.8.5
   CDP-1,2-didodecanoylglycerol + Glycerol 3-phosphate => CMP + H+ + Phosphatidylglycerophosphate (didodecanoyl, n-C12:0)  (cytosol)

22. Phosphatidylglycerol phosphate phosphatase (n-C14:0), EC 3.1.3.27
   H2O + Phosphatidylglycerophosphate (didodecanoyl, n-C12:0) => Phosphatidylglycerol (didodecanoyl, n-C12:0) + Phosphate  (cytosol)
   Genes: WP_013171151.1

23. Phosphatidylserine syntase (n-C12:0), EC 2.7.8.8
   CDP-1,2-didodecanoylglycerol + L-Serine => CMP + H+ + Phosphatidylserine (didodecanoyl, n-C12:0)  (cytosol)
   Genes: WP_013173321.1

24. Phosphatidylserine decarboxylase (n-C12:0), EC 4.1.1.65
   H+ + Phosphatidylserine (didodecanoyl, n-C12:0) => CO2 + Phosphatidylethanolamine (didodecanoyl, n-C12:0)  (cytosol)

25. Lysophospholipase L2 (2-acylglycerophosphotidate, n-C16:1)
   2-hexadec-9-enoyl-sn-glycerol 3-phosphate + H2O => Glycerol 3-phosphate + 2 H+ + Hexadecenoate (n-C16:1)  (cytosol)

26. Glycerol-3-phosphate acyltransferase (C12:0), EC 2.3.1.15
   Dodecanoyl-ACP (n-C12:0ACP) + Glycerol 3-phosphate => 1-dodecanoyl-sn-glycerol 3-phosphate + Acyl carrier protein  (cytosol)
   Genes: WP_013172640.1

27. 1-tetradecanoyl-sn-glycerol 3-phosphate O-acyltransferase (n-C12:0), EC 2.3.1.51
   1-dodecanoyl-sn-glycerol 3-phosphate + Dodecanoyl-ACP (n-C12:0ACP) => Acyl carrier protein + 1,2-didodecanoyl-sn-glycerol 3-phosphate  (cytosol)
   Genes: WP_013173136.1 or WP_013173680.1

28. Glycerol-3-phosphate acyltransferase (C14:0), EC 2.3.1.15
   Glycerol 3-phosphate + Myristoyl-ACP (n-C14:0ACP) => 1-tetradecanoyl-sn-glycerol 3-phosphate + Acyl carrier protein  (cytosol)
   Genes: WP_013172640.1

29. 1-tetradecanoyl-sn-glycerol 3-phosphate O-acyltransferase (n-C14:0), EC 2.3.1.51
   1-tetradecanoyl-sn-glycerol 3-phosphate + Myristoyl-ACP (n-C14:0ACP) => Acyl carrier protein + 1,2-ditetradecanoyl-sn-glycerol 3-phosphate  (cytosol)
   Genes: WP_013173136.1 or WP_013173680.1

30. CDP-diacylglycerol synthetase (n-C14:0), EC 2.7.7.41
   CTP + H+ + 1,2-ditetradecanoyl-sn-glycerol 3-phosphate => CDP-1,2-ditetradecanoylglycerol + Diphosphate  (cytosol)
   Genes: WP_013172279.1

31. Phosphatidylglycerol synthase (n-C14:0)
   CDP-1,2-ditetradecanoylglycerol + Glycerol 3-phosphate => CMP + H+ + Phosphatidylglycerophosphate (ditetradecanoyl, n-C14:0)  (cytosol)

32. Phosphatidylglycerol phosphate phosphatase (n-C14:0)
   H2O + Phosphatidylglycerophosphate (ditetradecanoyl, n-C14:0) => Phosphatidylglycerol (ditetradecanoyl, n-C14:0) + Phosphate  (cytosol)
   Genes: WP_013171151.1

33. Phosphatidylserine syntase (n-C14:0)
   CDP-1,2-ditetradecanoylglycerol + L-Serine => CMP + H+ + Phosphatidylserine (ditetradecanoyl, n-C14:0)  (cytosol)
   Genes: WP_013173321.1

34. Phosphatidylserine decarboxylase (n-C14:0)
   H+ + Phosphatidylserine (ditetradecanoyl, n-C14:0) => CO2 + Phosphatidylethanolamine (ditetradecanoyl, n-C14:0)  (cytosol)

35. Phosphatidate phosphatase (n-C14:0)
   H2O + 1,2-ditetradecanoyl-sn-glycerol 3-phosphate => 1,2-Diacyl-sn-glycerol (ditetradecanoyl, n-C14:0) + Phosphate  (cytosol)
   Genes: WP_013171151.1

36. Diacylglycerol kinase (n-C14:0)
   1,2-Diacyl-sn-glycerol (ditetradecanoyl, n-C14:0) + ATP => ADP + H+ + 1,2-ditetradecanoyl-sn-glycerol 3-phosphate  (cytosol)

37. Glycerol-3-phosphate acyltransferase (C16:0), EC 2.3.1.15
   Glycerol 3-phosphate + Palmitoyl-ACP (n-C16:0ACP) => 1-hexadecanoyl-sn-glycerol 3-phosphate + Acyl carrier protein  (cytosol)
   Genes: WP_013172640.1 or WP_013173069.1

38. 1-hexadecanoyl-sn-glycerol 3-phosphate O-acyltransferase (n-C16:0), EC 2.3.1.51
   1-hexadecanoyl-sn-glycerol 3-phosphate + Palmitoyl-ACP (n-C16:0ACP) => Acyl carrier protein + 1,2-dihexadecanoyl-sn-glycerol 3-phosphate  (cytosol)
   Genes: WP_013173073.1 or WP_013173136.1 or WP_013173680.1 or WP_013173813.1

39. CDP-diacylglycerol synthetase (n-C16:0), EC 2.7.7.41
   CTP + H+ + 1,2-dihexadecanoyl-sn-glycerol 3-phosphate => CDP-1,2-dihexadecanoylglycerol + Diphosphate  (cytosol)
   Genes: WP_013172279.1

40. Phosphatidylglycerol synthase (n-C16:0), EC 2.7.8.5
   CDP-1,2-dihexadecanoylglycerol + Glycerol 3-phosphate => CMP + H+ + Phosphatidylglycerophosphate (dihexadecanoyl, n-C16:0)  (cytosol)

41. Phosphatidylglycerol phosphate phosphatase (n-C16:0), EC 3.1.3.27
   H2O + Phosphatidylglycerophosphate (dihexadecanoyl, n-C16:0) => Phosphatidylglycerol (dihexadecanoyl, n-C16:0) + Phosphate  (cytosol)
   Genes: WP_013171151.1

42. Phosphatidylserine syntase (n-C16:0), EC 2.7.8.8
   CDP-1,2-dihexadecanoylglycerol + L-Serine => CMP + H+ + Phosphatidylserine (dihexadecanoyl, n-C16:0)  (cytosol)
   Genes: WP_013173321.1

43. Phosphatidylserine decarboxylase (n-C16:0), EC 4.1.1.65
   H+ + Phosphatidylserine (dihexadecanoyl, n-C16:0) => CO2 + Phosphatidylethanolamine (dihexadecanoyl, n-C16:0)  (cytosol)

44. Phosphatidate phosphatase (n-C16:0), EC 3.1.3.4
   H2O + 1,2-dihexadecanoyl-sn-glycerol 3-phosphate => 1,2-Diacyl-sn-glycerol (dihexadecanoyl, n-C16:0) + Phosphate  (cytosol)
   Genes: WP_013171151.1

45. Diacylglycerol kinase (n-C16:0), EC 2.7.1.107
   1,2-Diacyl-sn-glycerol (dihexadecanoyl, n-C16:0) + ATP => ADP + H+ + 1,2-dihexadecanoyl-sn-glycerol 3-phosphate  (cytosol)

46. Glycerol-3-phosphate acyltransferase (C16:1), EC 2.3.1.15
   Glycerol 3-phosphate + Cis-hexadec-9-enoyl-[acyl-carrier protein] (n-C16:1) => 1-hexadec-9-enoyl-sn-glycerol 3-phosphate + Acyl carrier protein  (cytosol)
   Genes: WP_013172640.1 or WP_013173069.1

47. Glycerol-3-phosphate acyltransferase (C18:0), EC 2.3.1.15
   Glycerol 3-phosphate + Octadecanoyl-ACP (n-C18:0ACP) => 1-octadecanoyl-sn-glycerol 3-phosphate + Acyl carrier protein  (cytosol)
   Genes: WP_013172640.1 or WP_013173069.1

48. 1-octadecanoyl-sn-glycerol 3-phosphate O-acyltransferase (n-C18:0), EC 2.3.1.51
   1-octadecanoyl-sn-glycerol 3-phosphate + Octadecanoyl-ACP (n-C18:0ACP) => Acyl carrier protein + 1,2-dioctadecanoyl-sn-glycerol 3-phosphate  (cytosol)
   Genes: WP_013173073.1 or WP_013173136.1 or WP_013173680.1

49. CDP-diacylglycerol synthetase (n-C18:0), EC 2.7.7.41
   CTP + H+ + 1,2-dioctadecanoyl-sn-glycerol 3-phosphate => CDP-1,2-dioctadecanoylglycerol + Diphosphate  (cytosol)
   Genes: WP_013172279.1

50. Phosphatidylglycerol synthase (n-C18:0), EC 2.7.8.5
   CDP-1,2-dioctadecanoylglycerol + Glycerol 3-phosphate => CMP + H+ + Phosphatidylglycerophosphate (dioctadecanoyl, n-C18:0)  (cytosol)

51. Phosphatidylglycerol phosphate phosphatase (n-C18:0), EC 3.1.3.27
   H2O + Phosphatidylglycerophosphate (dioctadecanoyl, n-C18:0) => Phosphatidylglycerol (dioctadecanoyl, n-C18:0) + Phosphate  (cytosol)
   Genes: WP_013171151.1

52. Phosphatidylserine syntase (n-C18:0), EC 2.7.8.8
   CDP-1,2-dioctadecanoylglycerol + L-Serine => CMP + H+ + Phosphatidylserine (dioctadecanoyl, n-C18:0)  (cytosol)
   Genes: WP_013173321.1

53. Phosphatidylserine decarboxylase (n-C18:0), EC 4.1.1.65
   H+ + Phosphatidylserine (dioctadecanoyl, n-C18:0) => CO2 + Phosphatidylethanolamine (dioctadecanoyl, n-C18:0)  (cytosol)

54. Phosphatidate phosphatase (n-C18:0)
   H2O + 1,2-dioctadecanoyl-sn-glycerol 3-phosphate => 1,2-Diacyl-sn-glycerol (dioctadecanoyl, n-C18:0) + Phosphate  (cytosol)
   Genes: WP_013171151.1

55. Diacylglycerol kinase (n-C18:0)
   1,2-Diacyl-sn-glycerol (dioctadecanoyl, n-C18:0) + ATP => ADP + H+ + 1,2-dioctadecanoyl-sn-glycerol 3-phosphate  (cytosol)

56. Glycerol-3-phosphate acyltransferase (C18:1), EC 2.3.1.15
   Glycerol 3-phosphate + Cis-octadec-11-enoyl-[acyl-carrier protein] (n-C18:1) => 1-octadec-11-enoyl-sn-glycerol 3-phosphate + Acyl carrier protein  (cytosol)
   Genes: WP_013172640.1 or WP_013173069.1

57. Glycerol-3-phosphate dehydrogenase (NAD), EC 1.1.1.94
   Glycerol 3-phosphate + Nicotinamide adenine dinucleotide <=> Dihydroxyacetone phosphate + H+ + Nicotinamide adenine dinucleotide - reduced  (cytosol)
   Genes: WP_013171871.1 or WP_013173068.1

58. Glycerol 3 phosphate dehydrogenase  menaquinone 7
   Glycerol 3-phosphate + Menaquinone 7 => Dihydroxyacetone phosphate + Menaquinol 7  (cytosol)
   Genes: WP_013173464.1

59. Phosphatidylglycerol synthase (n-C14:1)
   CDP-1,2-ditetradec-7-enoylglycerol + Glycerol 3-phosphate => CMP + H+ + Phosphatidylglycerophosphate (ditetradec-7-enoyl, n-C14:1)  (cytosol)

60. Phosphatidylglycerol phosphate phosphatase (n-C14:1)
   H2O + Phosphatidylglycerophosphate (ditetradec-7-enoyl, n-C14:1) => Phosphatidylglycerol (ditetradec-7-enoyl, n-C14:1) + Phosphate  (cytosol)
   Genes: WP_013171151.1

61. Lysophospholipase L2 (2-acylglycerophosphotidate, n-C18:1)
   2-octadec-11-enoyl-sn-glycerol 3-phosphate + H2O => Glycerol 3-phosphate + 2 H+ + Octadecenoate (n-C18:1)  (cytosol)

62. Lysophospholipase L2 (2-acylglycerophosphoethanolamine, n-C12:0)
   2-Acyl-sn-glycero-3-phosphoethanolamine (n-C12:0) + H2O => Dodecanoate (n-C12:0) + Sn-Glycero-3-phosphoethanolamine + H+  (cytosol)

63. 2-acyl-glycerophospho-ethanolamine acyltransferase (n-C12:0)
   2-Acyl-sn-glycero-3-phosphoethanolamine (n-C12:0) + ATP + Dodecanoate (n-C12:0) => AMP + Phosphatidylethanolamine (didodecanoyl, n-C12:0) + Diphosphate  (cytosol)

64. Glycerophosphodiester phosphodiesterase (Glycerophosphoethanolamine), EC 3.1.4.46
   Sn-Glycero-3-phosphoethanolamine + H2O => Ethanolamine + Glycerol 3-phosphate + H+  (cytosol)
   Genes: WP_013171266.1 or WP_013171628.1 or WP_013173269.1

65. Lysophospholipase L2 (2-acylglycerophosphoethanolamine, n-C14:0)
   2-Acyl-sn-glycero-3-phosphoethanolamine (n-C14:0) + H2O => Sn-Glycero-3-phosphoethanolamine + H+ + Tetradecanoate (n-C14:0)  (cytosol)

66. Lysophospholipase L2 (2-acylglycerophosphoethanolamine, n-C16:0), EC 3.1.1.5
   2-Acyl-sn-glycero-3-phosphoethanolamine (n-C16:0) + H2O => Sn-Glycero-3-phosphoethanolamine + H+ + Hexadecanoate (n-C16:0)  (cytosol)
   Genes: WP_013171995.1

67. Lysophospholipase L2 (2-acylglycerophosphoethanolamine, n-C18:0), EC 3.1.1.5
   2-Acyl-sn-glycero-3-phosphoethanolamine (n-C18:0) + H2O => Sn-Glycero-3-phosphoethanolamine + H+ + Octadecanoate (n-C18:0)  (cytosol)
   Genes: WP_013171995.1

68. Phosphatidylglycerol phosphate phosphatase (periplasm, n-C14:0), EC 3.1.3.27
   H2O + Phosphatidylglycerophosphate (didodecanoyl, n-C12:0) => Phosphatidylglycerol (didodecanoyl, n-C12:0) + Phosphate  (periplasm)
   Genes: WP_013171151.1

69. Cardiolipin synthase (periplasmic, n-C12:0)
   2 Phosphatidylglycerol (didodecanoyl, n-C12:0) <=> Cardiolipin (tetradodecanoyl, n-C12:0) + Glycerol  (periplasm)
   Genes: WP_013173762.1

70. Cardiolipin hydrolase (periplasm, n-C12:0)
   Cardiolipin (tetradodecanoyl, n-C12:0) + H2O => H+ + 1,2-didodecanoyl-sn-glycerol 3-phosphate + Phosphatidylglycerol (didodecanoyl, n-C12:0)  (periplasm)

71. Phosphatidate phosphatase (periplasmic, n-C12:0)
   H2O + 1,2-didodecanoyl-sn-glycerol 3-phosphate => 1,2-Diacyl-sn-glycerol (didodecanoyl, n-C12:0) + Phosphate  (periplasm)
   Genes: WP_013171151.1

72. Phospholipase A2 (phosphatidate, n-C12:0) (periplasm), EC 3.1.1.4
   H2O + 1,2-didodecanoyl-sn-glycerol 3-phosphate => 1-dodecanoyl-sn-glycerol 3-phosphate + Dodecanoate (n-C12:0) + H+  (periplasm)

73. Lysophospholipase L1 (2-acylglycerophosphotidate, n-C12:0) (periplasm), EC 3.1.1.5
   1-dodecanoyl-sn-glycerol 3-phosphate + H2O => Dodecanoate (n-C12:0) + Glycerol 3-phosphate + H+  (periplasm)

74. Cardiolipin synthase (periplasmic, n-C14:0)
   2 Phosphatidylglycerol (ditetradecanoyl, n-C14:0) <=> Cardiolipin (tetratetradecanoyl, n-C14:0) + Glycerol  (periplasm)
   Genes: WP_013173762.1

75. Cardiolipin hydrolase (periplasm, n-C14:0)
   Cardiolipin (tetratetradecanoyl, n-C14:0) + H2O => H+ + 1,2-ditetradecanoyl-sn-glycerol 3-phosphate + Phosphatidylglycerol (ditetradecanoyl, n-C14:0)  (periplasm)

76. Phosphatidate phosphatase (periplasmic, n-C14:0)
   H2O + 1,2-ditetradecanoyl-sn-glycerol 3-phosphate => 1,2-Diacyl-sn-glycerol (ditetradecanoyl, n-C14:0) + Phosphate  (periplasm)
   Genes: WP_013171151.1

77. Cardiolipin synthase (periplasmic, n-C14:1)
   2 Phosphatidylglycerol (ditetradec-7-enoyl, n-C14:1) <=> Cardiolipin (tetratetradec-7-enoyl, n-C14:1) + Glycerol  (periplasm)
   Genes: WP_013173762.1

78. Cardiolipin hydrolase (periplasm, n-C14:1)
   Cardiolipin (tetratetradec-7-enoyl, n-C14:1) + H2O => H+ + 1,2-ditetradec-7-enoyl-sn-glycerol 3-phosphate + Phosphatidylglycerol (ditetradec-7-enoyl, n-C14:1)  (periplasm)

79. Phosphatidate phosphatase (periplasmic, n-C14:1)
   H2O + 1,2-ditetradec-7-enoyl-sn-glycerol 3-phosphate => 1,2-Diacyl-sn-glycerol (ditetradec-7-enoyl, n-C14:1) + Phosphate  (periplasm)
   Genes: WP_013171151.1

80. Cardiolipin synthase (periplasmic, n-C16:0)
   2 Phosphatidylglycerol (dihexadecanoyl, n-C16:0) <=> Cardiolipin (tetrahexadecanoyl, n-C16:0) + Glycerol  (periplasm)
   Genes: WP_013173762.1

81. Cardiolipin hydrolase (periplasm, n-C16:0)
   Cardiolipin (tetrahexadecanoyl, n-C16:0) + H2O => H+ + 1,2-dihexadecanoyl-sn-glycerol 3-phosphate + Phosphatidylglycerol (dihexadecanoyl, n-C16:0)  (periplasm)

82. Phosphatidate phosphatase (periplasmic, n-C16:0), EC 3.1.3.4
   H2O + 1,2-dihexadecanoyl-sn-glycerol 3-phosphate => 1,2-Diacyl-sn-glycerol (dihexadecanoyl, n-C16:0) + Phosphate  (periplasm)
   Genes: WP_013171151.1

83. Phospholipase A2 (phosphatidate, n-C16:0) (periplasm), EC 3.1.1.4
   H2O + 1,2-dihexadecanoyl-sn-glycerol 3-phosphate => 1-hexadecanoyl-sn-glycerol 3-phosphate + H+ + Hexadecanoate (n-C16:0)  (periplasm)

84. Lysophospholipase L1 (2-acylglycerophosphotidate, n-C16:0) (periplasm), EC 3.1.1.5
   1-hexadecanoyl-sn-glycerol 3-phosphate + H2O => Glycerol 3-phosphate + H+ + Hexadecanoate (n-C16:0)  (periplasm)

85. Cardiolipin synthase (periplasmic, n-C16:1)
   2 Phosphatidylglycerol (dihexadec-9-enoyl, n-C16:1) <=> Cardiolipin (tetrahexadec-9-enoyl, n-C16:1) + Glycerol  (periplasm)
   Genes: WP_013173762.1

86. Cardiolipin hydrolase (periplasm, n-C16:1)
   Cardiolipin (tetrahexadec-9-enoyl, n-C16:1) + H2O => H+ + 1,2-dihexadec-9-enoyl-sn-glycerol 3-phosphate + Phosphatidylglycerol (dihexadec-9-enoyl, n-C16:1)  (periplasm)

87. Phospholipase A1 (phosphatidate, n-C16:1) (periplasm)
   H2O + 1,2-dihexadec-9-enoyl-sn-glycerol 3-phosphate => 2-hexadec-9-enoyl-sn-glycerol 3-phosphate + Hexadecenoate (n-C16:1)  (periplasm)

88. Phospholipase A2 (phosphatidate, n-C16:1) (periplasm)
   H2O + 1,2-dihexadec-9-enoyl-sn-glycerol 3-phosphate => 1-hexadec-9-enoyl-sn-glycerol 3-phosphate + H+ + Hexadecenoate (n-C16:1)  (periplasm)

89. Lysophospholipase L1 (2-acylglycerophosphotidate, n-C16:1) (periplasm)
   1-hexadec-9-enoyl-sn-glycerol 3-phosphate + H2O => Glycerol 3-phosphate + H+ + Hexadecenoate (n-C16:1)  (periplasm)

90. Cardiolipin synthase (periplasmic, n-C18:0)
   2 Phosphatidylglycerol (dioctadecanoyl, n-C18:0) <=> Cardiolipin (tetraoctadecanoyl, n-C18:0) + Glycerol  (periplasm)
   Genes: WP_013173762.1

91. Cardiolipin hydrolase (periplasm, n-C18:0)
   Cardiolipin (tetraoctadecanoyl, n-C18:0) + H2O => H+ + 1,2-dioctadecanoyl-sn-glycerol 3-phosphate + Phosphatidylglycerol (dioctadecanoyl, n-C18:0)  (periplasm)

92. Phosphatidate phosphatase (periplasmic, n-C18:0)
   H2O + 1,2-dioctadecanoyl-sn-glycerol 3-phosphate => 1,2-Diacyl-sn-glycerol (dioctadecanoyl, n-C18:0) + Phosphate  (periplasm)
   Genes: WP_013171151.1

93. Cardiolipin synthase (periplasmic, n-C18:1)
   2 Phosphatidylglycerol (dioctadec-11-enoyl, n-C18:1) <=> Cardiolipin (tetraoctadec-11-enoyl, n-C18:1) + Glycerol  (periplasm)
   Genes: WP_013173762.1

94. Cardiolipin hydrolase (periplasm, n-C18:1)
   Cardiolipin (tetraoctadec-11-enoyl, n-C18:1) + H2O => H+ + 1,2-dioctadec-11-enoyl-sn-glycerol 3-phosphate + Phosphatidylglycerol (dioctadec-11-enoyl, n-C18:1)  (periplasm)

95. Phospholipase A1 (phosphatidate, n-C18:1) (periplasm)
   H2O + 1,2-dioctadec-11-enoyl-sn-glycerol 3-phosphate => 2-octadec-11-enoyl-sn-glycerol 3-phosphate + Octadecenoate (n-C18:1)  (periplasm)

96. Phospholipase A2 (phosphatidate, n-C18:1) (periplasm)
   H2O + 1,2-dioctadec-11-enoyl-sn-glycerol 3-phosphate => 1-octadec-11-enoyl-sn-glycerol 3-phosphate + H+ + Octadecenoate (n-C18:1)  (periplasm)

97. Lysophospholipase L1 (2-acylglycerophosphotidate, n-C18:1) (periplasm)
   1-octadec-11-enoyl-sn-glycerol 3-phosphate + H2O => Glycerol 3-phosphate + H+ + Octadecenoate (n-C18:1)  (periplasm)

98. Phosphatidylglycerol phosphate phosphatase (periplasm, n-C14:0)
   H2O + Phosphatidylglycerophosphate (ditetradecanoyl, n-C14:0) => Phosphatidylglycerol (ditetradecanoyl, n-C14:0) + Phosphate  (periplasm)
   Genes: WP_013171151.1

99. Phosphatidylglycerol phosphate phosphatase (periplasm, n-C14:1)
   H2O + Phosphatidylglycerophosphate (ditetradec-7-enoyl, n-C14:1) => Phosphatidylglycerol (ditetradec-7-enoyl, n-C14:1) + Phosphate  (periplasm)
   Genes: WP_013171151.1

100. Phosphatidylglycerol phosphate phosphatase (periplasm, n-C16:0), EC 3.1.3.27
   H2O + Phosphatidylglycerophosphate (dihexadecanoyl, n-C16:0) => Phosphatidylglycerol (dihexadecanoyl, n-C16:0) + Phosphate  (periplasm)
   Genes: WP_013171151.1

101. Phosphatidylglycerol phosphate phosphatase (periplasm, n-C16:1), EC 3.1.3.27
   H2O + Phosphatidylglycerophosphate (dihexadec-9-enoyl, n-C16:1) => Phosphatidylglycerol (dihexadec-9-enoyl, n-C16:1) + Phosphate  (periplasm)
   Genes: WP_013171151.1

102. Phosphatidylglycerol phosphate phosphatase (periplasm, n-C18:0), EC 3.1.3.27
   H2O + Phosphatidylglycerophosphate (dioctadecanoyl, n-C18:0) => Phosphatidylglycerol (dioctadecanoyl, n-C18:0) + Phosphate  (periplasm)
   Genes: WP_013171151.1

103. Phosphatidylglycerol phosphate phosphatase (periplasm, n-C18:1), EC 3.1.3.27
   H2O + Phosphatidylglycerophosphate (dioctadec-11-enoyl, n-C18:1) => Phosphatidylglycerol (dioctadec-11-enoyl, n-C18:1) + Phosphate  (periplasm)
   Genes: WP_013171151.1

104. Phospholipase A1 (phosphatidylethanolamine, n-C12:0) (periplasm)
   H2O + Phosphatidylethanolamine (didodecanoyl, n-C12:0) => 2-Acyl-sn-glycero-3-phosphoethanolamine (n-C12:0) + Dodecanoate (n-C12:0) + H+  (periplasm)

105. Phospholipase A1 (phosphatidylethanolamine, n-C14:0) (periplasm)
   H2O + Phosphatidylethanolamine (ditetradecanoyl, n-C14:0) => 2-Acyl-sn-glycero-3-phosphoethanolamine (n-C14:0) + H+ + Tetradecanoate (n-C14:0)  (periplasm)

106. Phospholipase A1 (phosphatidylethanolamine, n-C14:1) (periplasm)
   H2O + Phosphatidylethanolamine (ditetradec-7-enoyl, n-C14:1) => 2-Acyl-sn-glycero-3-phosphoethanolamine (n-C14:1) + H+ + Tetradecenoate (n-C14:1)  (periplasm)

107. Phospholipase A1 (phosphatidylethanolamine, n-C16:0) (periplasm), EC 3.1.1.32
   H2O + Phosphatidylethanolamine (dihexadecanoyl, n-C16:0) => 2-Acyl-sn-glycero-3-phosphoethanolamine (n-C16:0) + H+ + Hexadecanoate (n-C16:0)  (periplasm)

108. Phospholipase A1 (phosphatidylethanolamine, n-C18:0) (periplasm), EC 3.1.1.32
   H2O + Phosphatidylethanolamine (dioctadecanoyl, n-C18:0) => 2-Acyl-sn-glycero-3-phosphoethanolamine (n-C18:0) + H+ + Octadecanoate (n-C18:0)  (periplasm)

109. Phospholipase A1 (phosphatidylethanolamine, n-C18:1) (periplasm)
   H2O + Phosphatidylethanolamine (dioctadec-11-enoyl, n-C18:1) => 2-Acyl-sn-glycero-3-phosphoethanolamine (n-C18:1) + H+ + Octadecenoate (n-C18:1)  (periplasm)

110. Diacylglycerol kinase (n-C14:1)
   1,2-Diacyl-sn-glycerol (ditetradec-7-enoyl, n-C14:1) + ATP => ADP + H+ + 1,2-ditetradec-7-enoyl-sn-glycerol 3-phosphate  (cytosol)

111. CDP-diacylglycerol synthetase (n-C14:1), EC 2.7.7.41
   CTP + H+ + 1,2-ditetradec-7-enoyl-sn-glycerol 3-phosphate => CDP-1,2-ditetradec-7-enoylglycerol + Diphosphate  (cytosol)

112. Phosphatidate phosphatase (n-C14:1)
   H2O + 1,2-ditetradec-7-enoyl-sn-glycerol 3-phosphate => 1,2-Diacyl-sn-glycerol (ditetradec-7-enoyl, n-C14:1) + Phosphate  (cytosol)
   Genes: WP_013171151.1

Genes: WP_013173136.1, WP_013173680.1, WP_013173073.1, WP_013173813.1, WP_013173069.1, WP_013173682.1, WP_013173762.1, WP_013172279.1, WP_013172640.1, WP_013171871.1, WP_013173068.1, WP_013173464.1, WP_013171266.1, WP_013171628.1, WP_013173269.1, WP_013171995.1, WP_013171151.1, WP_013173321.1